Organism: Olea europaea
Source: MapMan bin assignment (PLAZA 5.0)

Genes assigned to this bin (3):
- Oeu028364.1
- Oeu044096.1
- Oeu044097.1

MapMan bin: Coenzyme metabolism > iron-sulfur cluster assembly machinery > plastidial SUF system > transfer phase > scaffold protein (SUF-A)
Identifier: 7.11.1.2.1
Parent bin: Coenzyme metabolism > iron-sulfur cluster assembly machinery > plastidial SUF system > transfer phase
